Pyrimidine metabolism - Bdellovibrio bacteriovorus Tiberius
KEGG pathway bbat00240
Organism: Bdellovibrio bacteriovorus Tiberius (Prokaryotes > Bacteria > Bdellovibrionota > Bdellovibrio)
Derived from the reference map by orthology, which does not show that the pathway is active here.
Class: Metabolism > Nucleotide metabolism

Pyrimidine deoxyribonucleotide biosynthesis, UDP => dTTP (module M00938, complete in this genome):
Step 1: UDP => dUDP. dUDP + Thioredoxin disulfide + H2O <=> Thioredoxin + UDP (R02018, EC 1.17.4.1). Catalysed by ribonucleoside-diphosphate reductase alpha chain: nrdA (Bdt_1955), nrdE (Bdt_1173); ribonucleoside-diphosphate reductase beta chain: nrdB (Bdt_1954).
Step 2: dUDP <=> dUTP. ATP + dUDP <=> ADP + dUTP (R02331, EC 2.7.4.6). Catalysed by nucleoside-diphosphate kinase: ndk (Bdt_3697).
Step 3: dUTP => dUMP. dUTP + H2O <=> dUMP + Diphosphate (R02100, EC 3.6.1.23). Catalysed by dUTP diphosphatase: dut (Bdt_1548).
Step 4: dUMP => dTMP. dUMP + 5,10-Methylenetetrahydrofolate <=> Dihydrofolate + dTMP (R02101, EC 2.1.1.45). Catalysed by thymidylate synthase: thyA (Bdt_3155).
Step 5: dTMP => dTDP. ATP + dTMP <=> ADP + dTDP (R02094, EC 2.7.4.9). Catalysed by dTMP kinase: tmk (Bdt_0983).
Step 6: dTDP <=> dTTP. ATP + dTDP <=> ADP + dTTP (R02093, EC 2.7.4.6). Catalysed by nucleoside-diphosphate kinase: ndk.

Pyrimidine ribonucleotide biosynthesis, UMP => UDP/UTP,CDP/CTP (module M00052, complete in this genome):
Step 1: UMP <=> UDP. ATP + UMP <=> ADP + UDP (R00158, EC 2.7.4.22). Catalysed by uridylate kinase: pyrH (Bdt_3661).
Step 2: UDP <=> UTP. ATP + UDP <=> ADP + UTP (R00156, EC 2.7.4.6). Catalysed by nucleoside-diphosphate kinase: ndk.
Step 3: UTP => CTP. ATP + UTP + Ammonia <=> ADP + Orthophosphate + CTP (R00571, EC 6.3.4.2). Catalysed by CTP synthase: pyrG (Bdt_0766). Alternatively: ATP + UTP + L-Glutamine + H2O <=> ADP + Orthophosphate + CTP + L-Glutamate (R00573, EC 6.3.4.2). Catalysed by CTP synthase: pyrG.
Step 4: CTP <=> CDP. ATP + CDP <=> ADP + CTP (R00570, EC 2.7.4.6). Catalysed by nucleoside-diphosphate kinase: ndk.

Deoxyribonucleotide biosynthesis, ADP/GDP/CDP/UDP => dATP/dGTP/dCTP/dUTP (module M00053, complete in this genome):
Step 1: ADP => dADP. dADP + Thioredoxin disulfide + H2O <=> Thioredoxin + ADP (R02017, EC 1.17.4.1). Catalysed by ribonucleoside-diphosphate reductase alpha chain: nrdA, nrdE; ribonucleoside-diphosphate reductase beta chain: nrdB.
Step 2: dADP => dATP. ATP + dADP <=> ADP + dATP (R01137, EC 2.7.4.6). Catalysed by nucleoside-diphosphate kinase: ndk.
Step 3: New starting compound: GDP => dGDP. dGDP + Thioredoxin disulfide + H2O <=> GDP + Thioredoxin (R02019, EC 1.17.4.1). Catalysed by ribonucleoside-diphosphate reductase alpha chain: nrdA, nrdE; ribonucleoside-diphosphate reductase beta chain: nrdB.
Step 4: dGDP => dGTP. ATP + dGDP <=> ADP + dGTP (R01857, EC 2.7.4.6). Catalysed by nucleoside-diphosphate kinase: ndk.
Step 5: New starting compound: CDP => dCDP. dCDP + Thioredoxin disulfide + H2O <=> Thioredoxin + CDP (R02024, EC 1.17.4.1). Catalysed by ribonucleoside-diphosphate reductase alpha chain: nrdA, nrdE; ribonucleoside-diphosphate reductase beta chain: nrdB.
Step 6: dCDP <=> dCTP. ATP + dCDP <=> ADP + dCTP (R02326, EC 2.7.4.6). Catalysed by nucleoside-diphosphate kinase: ndk.
Step 7: New starting compound: UDP => dUDP. Reaction R02018 (nrdA, nrdE, nrdB), as in step 1 of module M00938.
Step 8: dUDP <=> dUTP. Reaction R02331 (ndk), as in step 2 of module M00938.

De novo pyrimidine biosynthesis, glutamine (+ PRPP) => UMP (module M00051, partly present):
Step 1: L-Glutamine => Carbamoyl phosphate. 2 ATP + L-Glutamine + HCO3- + H2O <=> 2 ADP + Orthophosphate + L-Glutamate + Carbamoyl phosphate (R00575, EC 6.3.5.5). Catalysed by carbamoyl-phosphate synthase large subunit: carB (Bdt_0816), Bdt_1666; carbamoyl-phosphate synthase small subunit: carA (Bdt_0814).
Step 2: Carbamoyl phosphate => N-Carbamoyl-L-aspartate. Carbamoyl phosphate + L-Aspartate <=> Orthophosphate + N-Carbamoyl-L-aspartate (R01397, EC 2.1.3.2). Catalysed by aspartate carbamoyltransferase catalytic subunit: pyrB (Bdt_0813).
Step 3: N-Carbamoyl-L-aspartate <=> (S)-Dihydroorotate. (S)-Dihydroorotate + H2O <=> N-Carbamoyl-L-aspartate (R01993, EC 3.5.2.3). Catalysed by dihydroorotase: pyrC (Bdt_2609).
Step 4: (S)-Dihydroorotate <=> Orotate. (S)-Dihydroorotate + Quinone <=> Orotate + Hydroquinone (R01868, EC 1.3.5.2). Catalysed by dihydroorotate dehydrogenase: pyrD (Bdt_0682).
Step 5: Orotate + 5-Phospho-alpha-D-ribose 1-diphosphate <=> Orotidine 5'-phosphate. Orotidine 5'-phosphate + Diphosphate <=> Orotate + 5-Phospho-alpha-D-ribose 1-diphosphate (R01870, EC 2.4.2.10). Catalysed by orotate phosphoribosyltransferase: pyrE (Bdt_0924).
Step 6: Orotidine 5'-phosphate => UMP. Orotidine 5'-phosphate <=> UMP + CO2 (R00965, EC 4.1.1.23). Catalysed by orotidine-5'-phosphate decarboxylase: pyrF (Bdt_2927).

Further reactions:
* 3-Oxopropanoate => 3-Hydroxypropanoate. 3-Hydroxypropanoate + NADP+ <=> 3-Oxopropanoate + NADPH + H+ (R09289, EC 1.1.1.-). Catalysed by 3-hydroxy acid dehydrogenase / malonic semialdehyde reductase: Bdt_1293.
* Uracil => UMP. UMP + Diphosphate <=> Uracil + 5-Phospho-alpha-D-ribose 1-diphosphate (R00966, EC 2.4.2.9). Catalysed by uracil phosphoribosyltransferase: upp (Bdt_1523), Bdt_3146.
* Uridine => UMP. ATP + Uridine <=> ADP + UMP (R00964, EC 2.7.1.48). Catalysed by uridine kinase: udk (Bdt_2559), udk (Bdt_1522).
* Uridine => UMP. UTP + Uridine <=> UDP + UMP (R00967). Catalysed by uridine kinase: udk.
* Uridine => UMP. GTP + Uridine <=> GDP + UMP (R00968, EC 2.7.1.48). Catalysed by uridine kinase: udk.
* Uridine => UMP. ITP + Uridine <=> IDP + UMP (R00970). Catalysed by uridine kinase: udk.
* Uridine <=> Uracil. Uridine + Orthophosphate <=> Uracil + alpha-D-Ribose 1-phosphate (R01876, EC 2.4.2.2). Catalysed by pyrimidine-nucleoside phosphorylase: pdp (Bdt_3724).
* Uridine => UMP. dGTP + Uridine <=> dGDP + UMP (R01880). Catalysed by uridine kinase: udk.
* Uridine => UMP. dTTP + Uridine <=> dTDP + UMP (R02097). Catalysed by uridine kinase: udk.
* Uridine => UMP. dCTP + Uridine <=> dCDP + UMP (R02327). Catalysed by uridine kinase: udk.
* Uridine => UMP. dUTP + Uridine <=> dUDP + UMP (R02332). Catalysed by uridine kinase: udk.
* dUMP => dUDP. ATP + dUMP <=> ADP + dUDP (R02098, EC 2.7.4.9). Catalysed by dTMP kinase: tmk.
* dUMP => Deoxyuridine. dUMP + H2O <=> Deoxyuridine + Orthophosphate (R02102, EC 3.1.3.89). Catalysed by 5'-nucleotidase: Bdt_2699.
* Deoxyuridine => dUMP. ATP + Deoxyuridine <=> ADP + dUMP (R02099, EC 2.7.1.21). Catalysed by thymidine kinase: Bdt_3337.
* Deoxyuridine <=> Uracil. Deoxyuridine + Orthophosphate <=> Uracil + 2-Deoxy-D-ribose 1-phosphate (R02484, EC 2.4.2.2). Catalysed by pyrimidine-nucleoside phosphorylase: pdp.
* dTMP => Thymidine. dTMP + H2O <=> Thymidine + Orthophosphate (R01569, EC 3.1.3.89). Catalysed by 5'-nucleotidase: Bdt_2699.
* Thymidine => dTMP. ATP + Thymidine <=> ADP + dTMP (R01567, EC 2.7.1.21). Catalysed by thymidine kinase: Bdt_3337.
* Thymidine <=> Thymine + 2-Deoxy-D-ribose 1-phosphate. Thymidine + Orthophosphate <=> Thymine + 2-Deoxy-D-ribose 1-phosphate (R01570, EC 2.4.2.2). Catalysed by pyrimidine-nucleoside phosphorylase: pdp.
* dTTP => dTMP. dTTP + H2O <=> dTMP + Diphosphate (R11323, EC 3.6.1.9, 3.6.1.-). Catalysed by nucleoside triphosphate diphosphatase: Bdt_1476; nucleoside triphosphate pyrophosphatase: maf (Bdt_0459).
* UTP => UMP. UTP + H2O <=> UMP + Diphosphate (R00662, EC 3.6.1.9, 3.6.1.-). Catalysed by nucleoside triphosphate diphosphatase: Bdt_1476; nucleoside triphosphate pyrophosphatase: maf.
* UTP => dUTP. UTP + Formate <=> dUTP + CO2 + H2O (R11635, EC 1.1.98.6). Catalysed by ribonucleoside-triphosphate reductase (formate): Bdt_2517.
* CTP => CMP. CTP + H2O <=> CMP + Diphosphate (R00515, EC 3.6.1.9, 3.6.1.-). Catalysed by nucleoside triphosphate diphosphatase: Bdt_1476; nucleoside triphosphate pyrophosphatase: maf.
* Cytosine <=> Cytidine. Cytidine + Orthophosphate <=> Cytosine + alpha-D-Ribose 1-phosphate (R02296, EC 2.4.2.2). Catalysed by pyrimidine-nucleoside phosphorylase: pdp.
* Cytidine => CMP. ATP + Cytidine <=> ADP + CMP (R00513, EC 2.7.1.48). Catalysed by uridine kinase: udk.
* Cytidine => CMP. UTP + Cytidine <=> UDP + CMP (R00516). Catalysed by uridine kinase: udk.
* CMP <=> CDP. ATP + CMP <=> ADP + CDP (R00512, EC 2.7.4.25). Catalysed by CMP/dCMP kinase: cmk (Bdt_1003).
* dCMP => Deoxycytidine. dCMP + H2O <=> Deoxycytidine + Orthophosphate (R01664, EC 3.1.3.89). Catalysed by 5'-nucleotidase: Bdt_2699.
* dCMP <=> dCDP. ATP + dCMP <=> ADP + dCDP (R01665, EC 2.7.4.25). Catalysed by CMP/dCMP kinase: cmk.
* 2'-Deoxy-5-hydroxymethylcytidine-5'-diphosphate => 2'-Deoxy-5-hydroxymethylcytidine-5'-triphosphate. 2'-Deoxy-5-hydroxymethylcytidine-5'-diphosphate + ATP <=> 2'-Deoxy-5-hydroxymethylcytidine-5'-triphosphate + ADP (R00139, EC 2.7.4.6). Catalysed by nucleoside-diphosphate kinase: ndk.
* Deoxycytidine => Deoxyuridine. Deoxycytidine + H2O <=> Deoxyuridine + Ammonia (R02485, EC 3.5.4.5). Catalysed by cytidine deaminase: cdd (Bdt_2392).
* dCTP => dUTP. dCTP + H2O <=> dUTP + Ammonia (R02325, EC 3.5.4.13). Catalysed by dCTP deaminase: dcd (Bdt_2362).
* Cytidine => CMP. GTP + Cytidine <=> GDP + CMP (R00517, EC 2.7.1.48). Catalysed by uridine kinase: udk.
* Cytidine => CMP. dATP + Cytidine <=> dADP + CMP (R01548). Catalysed by uridine kinase: udk.
* Cytidine => Uridine. Cytidine + H2O <=> Uridine + Ammonia (R01878, EC 3.5.4.5). Catalysed by cytidine deaminase: cdd.
* Cytidine => CMP. dGTP + Cytidine <=> dGDP + CMP (R02091). Catalysed by uridine kinase: udk.
* Cytidine => CMP. dCTP + Cytidine <=> dCDP + CMP (R02371). Catalysed by uridine kinase: udk.
* Cytidine => CMP. dUTP + Cytidine <=> dUDP + CMP (R02372). Catalysed by uridine kinase: udk.
* CTP => dCTP. CTP + Formate <=> dCTP + CO2 + H2O (R11636, EC 1.1.98.6). Catalysed by ribonucleoside-triphosphate reductase (formate): Bdt_2517.

Compounds on the reference map, across all species:
UDP; DNA; RNA; CMP; CTP; L-Glutamine; UTP; Urea; beta-Alanine; UMP; Uracil; CDP; 5-Phospho-alpha-D-ribose 1-diphosphate; Carbamoyl phosphate; Thymine; Thymidine; 3-Oxopropanoate; dCMP; Orotate; Uridine; (S)-Dihydroorotate; dTDP; dTMP; dUMP; Cytosine; Malonate; 5,6-Dihydrouracil; N-Carbamoyl-L-aspartate; dCTP; dTTP; dUTP; Cytidine; Deoxyuridine; 2-Deoxy-D-ribose 1-phosphate; dCDP; Barbiturate; Deoxycytidine; 3',5'-Cyclic CMP; 3-Hydroxypropanoate; Orotidine 5'-phosphate; Pseudouridine 5'-phosphate; (R)-3-Amino-2-methylpropanoate; dUDP; 3'-UMP; Carbamate; Pseudouridine; Methylmalonate; 2',3'-Cyclic CMP; 2',3'-Cyclic UMP; 5-Methylcytosine; 3-Ureidopropionate; 5-Hydroxymethyldeoxycytidylate; 5-Methylbarbiturate; 3'-CMP; P1,P4-Bis(5'-uridyl) tetraphosphate; 2'-Deoxy-5-hydroxymethylcytidine-5'-diphosphate; 2'-Deoxy-5-hydroxymethylcytidine-5'-triphosphate; 3-Oxo-3-ureidopropanoate; (Z)-3-Ureidoacrylate peracid; (Z)-3-Peroxyaminoacrylate; Aminoacrylate; Ureidoacrylate; 3-Oxo-3-ureidoisobutyrate; (R)-5,6-Dihydrothymine; (R)-3-Ureidoisobutyrate; 3',5'-Cyclic UMP

Modules complete in this genome:
* Pyrimidine ribonucleotide biosynthesis, UMP => UDP/UTP,CDP/CTP (M00052)
* Deoxyribonucleotide biosynthesis, ADP/GDP/CDP/UDP => dATP/dGTP/dCTP/dUTP (M00053)
* Pyrimidine deoxyribonucleotide biosynthesis, UDP => dTTP (M00938)

Related pathways:
* Pentose phosphate pathway; Arginine biosynthesis; Alanine, aspartate and glutamate metabolism; Valine, leucine and isoleucine degradation; beta-Alanine metabolism
